Metabolic network rhea_MYCBP of Mycobacterium bovis (strain BCG / Pasteur 1173P2): one group of reactions.

- ornithine carbamoyltransferase: carbamoyl phosphate + L-ornithine <=> H(+) + L-citrulline + phosphate [generic compartment 1]. Genes: BCG_1695
- 5-methyltetrahydropteroyltriglutamate--homocysteine S-methyltransferase: tetrahydropteroyltri-L-glutamate + L-methionine <=> L-homocysteine + 5-methyltetrahydropteroyltri-L-glutamate [generic compartment 1]. Genes: BCG_1194c
- 16S rRNA (adenine(1518)-N(6)/adenine(1519)-N(6))-dimethyltransferase: adenosine(1518)/adenosine(1519) in 16S rRNA + 4 S-adenosyl-L-methionine <=> N(6)-dimethyladenosine(1518)/N(6)-dimethyladenosine(1519) in 16S rRNA + 4 S-adenosyl-L-homocysteine [generic compartment 1]. Genes: BCG_1067
- methionyl-tRNA formyltransferase: N-formyl-L-methionyl-tRNA(fMet) + (6S)-5,6,7,8-tetrahydrofolate <=> L-methionyl-tRNA(fMet) + (6R)-10-formyltetrahydrofolate [generic compartment 1]. Genes: BCG_1467
- tRNA (guanine(37)-N(1))-methyltransferase: guanosine(37) in tRNA + S-adenosyl-L-methionine <=> N(1)-methylguanosine(37) in tRNA + S-adenosyl-L-homocysteine [generic compartment 1]. Genes: BCG_2927c
- demethylmenaquinone methyltransferase: a menaquinol + S-adenosyl-L-homocysteine <=> a 2-demethylmenaquinol + S-adenosyl-L-methionine [generic compartment 1]. Genes: BCG_0603
- tRNA (guanine(46)-N(7))-methyltransferase: N(7)-methylguanosine(46) in tRNA + S-adenosyl-L-homocysteine <=> guanosine(46) in tRNA + S-adenosyl-L-methionine [generic compartment 1]. Genes: BCG_0245c
- 23S rRNA (adenine(2503)-C(2))-methyltransferase: 2 oxidized [2Fe-2S]-[ferredoxin] + 2-methyladenosine(2503) in 23S rRNA + S-adenosyl-L-homocysteine + 5'-deoxyadenosine + L-methionine <=> 2 reduced [2Fe-2S]-[ferredoxin] + adenosine(2503) in 23S rRNA + 2 S-adenosyl-L-methionine [generic compartment 1]. Genes: BCG_2901c
- 16S rRNA (cytosine(1402)-N(4))-methyltransferase: cytidine(1402) in 16S rRNA + S-adenosyl-L-methionine <=> N(4)-methylcytidine(1402) in 16S rRNA + S-adenosyl-L-homocysteine [generic compartment 1]. Genes: BCG_2182c
- 23S rRNA (adenine(2503)-C(2))-methyltransferase: 2 oxidized [2Fe-2S]-[ferredoxin] + 2-methyladenosine(37) in tRNA + S-adenosyl-L-homocysteine + 5'-deoxyadenosine + L-methionine <=> 2 reduced [2Fe-2S]-[ferredoxin] + adenosine(37) in tRNA + 2 S-adenosyl-L-methionine [generic compartment 1]. Genes: BCG_2901c
- 3-methyl-2-oxobutanoate hydroxymethyltransferase: (6S)-5,6,7,8-tetrahydrofolate + 2-dehydropantoate <=> (6R)-5,10-methylene-5,6,7,8-tetrahydrofolate + 3-methyl-2-oxobutanoate + H2O [generic compartment 1]. Genes: BCG_2242
- thymidylate synthase: (6R)-5,10-methylene-5,6,7,8-tetrahydrofolate + dUMP <=> dTMP + 7,8-dihydrofolate [generic compartment 1]. Genes: BCG_2781c
- thymidylate synthase (FAD): (6S)-5,6,7,8-tetrahydrofolate + NADP(+) + dTMP <=> (6R)-5,10-methylene-5,6,7,8-tetrahydrofolate + NADPH + H(+) + dUMP [generic compartment 1]. Genes: BCG_2770c
- phosphoribosylaminoimidazolecarboxamide formyltransferase: 5-amino-1-(5-phospho-beta-D-ribosyl)imidazole-4-carboxamide + (6R)-10-formyltetrahydrofolate <=> (6S)-5,6,7,8-tetrahydrofolate + 5-formamido-1-(5-phospho-D-ribosyl)imidazole-4-carboxamide [generic compartment 1]. Genes: BCG_1011
- 2-heptyl-1-hydroxyquinolin-4(1H)-one methyltransferase: S-adenosyl-L-homocysteine + 2-heptyl-1-methoxy-4(1H)-quinolinone + H(+) <=> S-adenosyl-L-methionine + 2-heptyl-1-hydroxy-4(1H)-quinolinone [generic compartment 1]. Genes: BCG_0605c
- trans-aconitate 2-methyltransferase: S-adenosyl-L-homocysteine + (E)-3-(methoxycarbonyl)pent-2-enedioate <=> S-adenosyl-L-methionine + trans-aconitate [generic compartment 1]. Genes: BCG_0334
- aspartate carbamoyltransferase: L-aspartate + carbamoyl phosphate <=> N-carbamoyl-L-aspartate + H(+) + phosphate [generic compartment 1]. Genes: BCG_1441

Group: Transferases: transferring one-carbon groups (EC 2.1)
